AGORA2 Dysgonomonas gadei ATCC BAA 286: Aminosugar metabolism
Organism: Dysgonomonas gadei ATCC BAA 286
12 reactions and 17 genes.

- N-acetyl-D-glucosamine 6-phosphate(2-) + H2O => Acetate + D-Glucosamine 6-phosphate in the cytosol. N-Acetylglucosamine-6-Phosphate Deacetylase (EC 3.5.1.25), encoded by g.3127.peg.1672.
- D-Glucosamine 6-phosphate + H2O => D-Fructose 6-phosphate + Ammonium in the cytosol. Glucosamine-6-Phosphate Deaminase (EC 3.5.99.6), encoded by g.3127.peg.1946 or g.3127.peg.1293 or g.3127.peg.1609.
- D-Fructose 6-phosphate + L-glutamine => D-Glucosamine 6-phosphate + L-glutamate in the cytosol. Glutamine-Fructose-6-Phosphate Transaminase (EC 2.6.1.16), encoded by 742766.3.3068.peg.
- N,N-diacetylchitobiose + H2O <=> 2 N-acetyl-D-glucosamine in the cytosol. Hexosaminidase (EC 3.2.1.52), encoded by g.3127.peg.3175 or g.3127.peg.1034.
- N-acetyl-D-glucosamine <=> N-acetyl-D-mannosamine in the cytosol. N-Acetylglucosamine 2-Epimerase (EC 5.1.3.8), encoded by g.3127.peg.743 or g.3127.peg.3696 or g.3127.peg.2139.
- N-acetyl-D-mannosamine + H2O + Phosphoenolpyruvate => N-acetylneuraminate + phosphate in the cytosol. N-acetylneuraminate synthase (EC 2.5.1.56, 4.1.3.19), encoded by g.3127.peg.3494.
- N-acetyl-D-glucosamine + H2O => Acetate + D-Glucosamine in the cytosol. N-Acetyl-D-glucosamine amidohydrolase, encoded by g.3127.peg.1709 or g.3127.peg.352.
- CDPglucose => CDP-4-dehydro-6-deoxy-D-glucose + H2O in the cytosol. CDPglucose 4,6-hydro-lyase (EC 4.2.1.45), encoded by g.3127.peg.919.
- N-Acetyl-D-glucosamine 1-phosphate + H+ + UTP => Diphosphate + UDP-N-acetyl-alpha-D-glucosamine(2-) in the cytosol. UDP-N-Acetylglucosamine Diphosphorylase (EC 2.7.7.23), no gene assigned.
- UDP-N-acetyl-alpha-D-glucosamine(2-) <=> UDP-N-acetyl-D-galactosamine(2-) in the cytosol. UDP-N-Acetylglucosamine 4-Epimerase (EC 5.1.3.7), encoded by g.3127.peg.2366.
- (R)-3-Hydroxytetradecanoyl-[acyl-carrier protein] + UDP-N-acetyl-alpha-D-glucosamine(2-) <=> acyl carrier protein + UDP-3-O-(3-hydroxytetradecanoyl)-N-acetylglucosamine in the cytosol. UDP-N-acetylglucosamine acyltransferase (EC 2.3.1.129), encoded by g.3127.peg.556.
- Phosphoenolpyruvate + UDP-N-acetyl-alpha-D-glucosamine(2-) <=> phosphate + UDP-N-acetyl-3-O-(1-carboxyvinyl)-D-glucosamine in the cytosol. UDP-N-acetylglucosamine 1-carboxyvinyltransferase (EC 2.5.1.7), encoded by g.3127.peg.4055.

Genes: g.3127.peg.743, g.3127.peg.3696, g.3127.peg.2139, g.3127.peg.1709, g.3127.peg.352, g.3127.peg.3494, g.3127.peg.1672, g.3127.peg.3175, g.3127.peg.1034, g.3127.peg.919, g.3127.peg.1946, g.3127.peg.1293, g.3127.peg.1609, 742766.3.3068.peg, g.3127.peg.2366, g.3127.peg.556, g.3127.peg.4055